Glycolysis in Luteipulveratus halotolerans

Class: Carbohydrate degradation. Proteins placed by automatic annotation (unreviewed entries).

Sub-pathway: D-glyceraldehyde 3-phosphate and glycerone phosphate from D-glucose
Step 3 of 4: 6-phosphofructokinase (EC 2.7.1.11). Genes: pfkA (VV01_17890, A0A0L6CLB7)
  beta-D-fructose 6-phosphate + ATP = beta-D-fructose 1,6-bisphosphate + ADP + H(+) [RHEA:16109]
Step 4 of 4: fructose-bisphosphate aldolase (EC 4.1.2.13). Genes: VV01_16060 (A0A0L6CLA7)
  beta-D-fructose 1,6-bisphosphate = D-glyceraldehyde 3-phosphate + dihydroxyacetone phosphate [RHEA:14729]

Sub-pathway: D-glyceraldehyde 3-phosphate from glycerone phosphate
Step 1 of 1: triose-phosphate isomerase (EC 5.3.1.1). Genes: tpiA (VV01_08850, A0A0L6CHZ7)
  D-glyceraldehyde 3-phosphate = dihydroxyacetone phosphate [RHEA:18585]

Sub-pathway: pyruvate from D-glyceraldehyde 3-phosphate
Step 2 of 5: phosphoglycerate kinase (EC 2.7.2.3). Genes: pgk (VV01_08855, A0A0L6CNJ1)
  (2R)-3-phosphoglycerate + ATP = (2R)-3-phospho-glyceroyl phosphate + ADP [RHEA:14801]
Step 3 of 5: phosphoglycerate mutase (2,3-diphosphoglycerate-dependent) (EC 5.4.2.11); phosphoglycerate mutase (2,3-diphosphoglycerate-independent) (EC 5.4.2.12). Genes: gpmA (VV01_15380, A0A0L6CL06)
  (2R)-2-phosphoglycerate = (2R)-3-phosphoglycerate [RHEA:15901]
Step 4 of 5: phosphopyruvate hydratase (EC 4.2.1.11). Genes: eno (VV01_13905, A0A0L6CJN2)
  (2R)-2-phosphoglycerate = phosphoenolpyruvate + H2O [RHEA:10164]
Step 5 of 5: pyruvate kinase (EC 2.7.1.40). Genes: VV01_09155 (A0A0L6CHS9)
  pyruvate + ATP = phosphoenolpyruvate + ADP + H(+) [RHEA:18157]
